Pyridoxal 5'-phosphate biosynthesis in Alternaria burnsii

Class: Cofactor biosynthesis. Proteins placed by automatic annotation (unreviewed entries).

Member: pyridoxal 5'-phosphate synthase (glutamine hydrolyzing) (EC 4.3.3.6). Genes: GT037_010535 (A0A8H7AY30)
  aldehydo-D-ribose 5-phosphate + D-glyceraldehyde 3-phosphate + L-glutamine = pyridoxal 5'-phosphate + L-glutamate + phosphate + 3 H2O + H(+) [RHEA:31507]
